L-alanine degradation via dehydrogenase pathway in Adhaeribacter rhizoryzae

Class: Amino-acid degradation. Proteins placed by automatic annotation (unreviewed entries).

Sub-pathway: NH(3) and pyruvate from L-alanine
Step 1 of 1: alanine dehydrogenase (EC 1.4.1.1). Genes: ald (F0145_14125, A0A5M6DHR3)
  L-alanine + NAD(+) + H2O = pyruvate + NH4(+) + NADH + H(+) [RHEA:18405]
